Siroheme biosynthesis in Chryseobacterium pennipullorum

Class: Porphyrin-containing compound metabolism. Proteins placed by automatic annotation (unreviewed entries).

Sub-pathway: sirohydrochlorin from precorrin-2
Step 1 of 1: precorrin-2 dehydrogenase (EC 1.3.1.76). Genes: DRF67_15825 (A0A3D9AWR2)
  precorrin-2 + NAD(+) = sirohydrochlorin + NADH + 2 H(+) [RHEA:15613]
